A KEGG organism pathway
Organism: Sphingopyxis sp. J-6 (Prokaryotes > Bacteria > Alphaproteobacteria > Sphingopyxis)
Genes are placed on KEGG's reference pathway by orthology. The organism may not use every step.

Reaction sequence 1
(1) Acetyl-[acyl-carrier protein] + Malonyl-[acyl-carrier protein] => Acetoacetyl-[acp]. Acetyl-[acyl-carrier protein] + Malonyl-[acyl-carrier protein] <=> Acetoacetyl-[acp] + CO2 + Acyl-carrier protein (R04355, EC 2.3.1.179). Catalysed by 3-oxoacyl-[acyl-carrier-protein] synthase II: fabF (V6U71_04830).
(2) Acetoacetyl-[acp] <=> (3R)-3-Hydroxybutanoyl-[acyl-carrier protein]. (3R)-3-Hydroxybutanoyl-[acyl-carrier protein] + NADP+ <=> Acetoacetyl-[acp] + NADPH + H+ (R04533, EC 1.1.1.100). Catalysed by 3-oxoacyl-[acyl-carrier protein] reductase: V6U71_03855, fabG (V6U71_05450), V6U71_09325, V6U71_09330, V6U71_12655, V6U71_13835, V6U71_14445, V6U71_16680, V6U71_17815, V6U71_18440.
(3) (3R)-3-Hydroxybutanoyl-[acyl-carrier protein] <=> But-2-enoyl-[acyl-carrier protein]. (3R)-3-Hydroxybutanoyl-[acyl-carrier protein] <=> But-2-enoyl-[acyl-carrier protein] + H2O (R04428, EC 4.2.1.59). Catalysed by 3-hydroxyacyl-[acyl-carrier-protein] dehydratase: fabZ (V6U71_14530).
(4) But-2-enoyl-[acyl-carrier protein] <=> Butyryl-[acp]. Butyryl-[acp] + NAD+ <=> But-2-enoyl-[acyl-carrier protein] + NADH + H+ (R04429, EC 1.3.1.9). Catalysed by enoyl-[acyl-carrier protein] reductase I: V6U71_03145; enoyl-[acyl-carrier protein] reductase II: V6U71_14780. Alternatively: Butyryl-[acp] + NADP+ <=> But-2-enoyl-[acyl-carrier protein] + NADPH + H+ (R04430, EC 1.3.1.10). Catalysed by enoyl-[acyl-carrier protein] reductase I: V6U71_03145.
(5) Butyryl-[acp] + Malonyl-[acyl-carrier protein] => 3-Oxohexanoyl-[acp]. Butyryl-[acp] + Malonyl-[acyl-carrier protein] <=> 3-Oxohexanoyl-[acp] + CO2 + Acyl-carrier protein (R04952, EC 2.3.1.179). Catalysed by 3-oxoacyl-[acyl-carrier-protein] synthase II: fabF.
(6) 3-Oxohexanoyl-[acp] <=> (3R)-3-Hydroxyhexanoyl-[acyl-carrier protein]. (3R)-3-Hydroxyhexanoyl-[acyl-carrier protein] + NADP+ <=> 3-Oxohexanoyl-[acp] + NADPH + H+ (R04953, EC 1.1.1.100). Catalysed by 3-oxoacyl-[acyl-carrier protein] reductase: V6U71_03855, fabG, V6U71_09325, V6U71_09330, V6U71_12655, V6U71_13835, V6U71_14445, V6U71_16680, V6U71_17815, V6U71_18440.
(7) (3R)-3-Hydroxyhexanoyl-[acyl-carrier protein] <=> trans-Hex-2-enoyl-[acp]. (3R)-3-Hydroxyhexanoyl-[acyl-carrier protein] <=> trans-Hex-2-enoyl-[acp] + H2O (R04954, EC 4.2.1.59). Catalysed by 3-hydroxyacyl-[acyl-carrier-protein] dehydratase: fabZ.
(8) trans-Hex-2-enoyl-[acp] <=> Hexanoyl-[acp]. Hexanoyl-[acp] + NAD+ <=> trans-Hex-2-enoyl-[acp] + NADH + H+ (R04955, EC 1.3.1.9). Catalysed by enoyl-[acyl-carrier protein] reductase I: V6U71_03145; enoyl-[acyl-carrier protein] reductase II: V6U71_14780. Alternatively: Hexanoyl-[acp] + NADP+ <=> trans-Hex-2-enoyl-[acp] + NADPH + H+ (R04956, EC 1.3.1.10). Catalysed by enoyl-[acyl-carrier protein] reductase I: V6U71_03145.
(9) Hexanoyl-[acp] + Malonyl-[acyl-carrier protein] => 3-Oxooctanoyl-[acp]. Hexanoyl-[acp] + Malonyl-[acyl-carrier protein] <=> 3-Oxooctanoyl-[acp] + CO2 + Acyl-carrier protein (R04957, EC 2.3.1.179). Catalysed by 3-oxoacyl-[acyl-carrier-protein] synthase II: fabF.
(10) 3-Oxooctanoyl-[acp] <=> (3R)-3-Hydroxyoctanoyl-[acyl-carrier protein]. (3R)-3-Hydroxyoctanoyl-[acyl-carrier protein] + NADP+ <=> 3-Oxooctanoyl-[acp] + NADPH + H+ (R04536, EC 1.1.1.100). Catalysed by 3-oxoacyl-[acyl-carrier protein] reductase: V6U71_03855, fabG, V6U71_09325, V6U71_09330, V6U71_12655, V6U71_13835, V6U71_14445, V6U71_16680, V6U71_17815, V6U71_18440.
(11) (3R)-3-Hydroxyoctanoyl-[acyl-carrier protein] <=> trans-Oct-2-enoyl-[acp]. (3R)-3-Hydroxyoctanoyl-[acyl-carrier protein] <=> trans-Oct-2-enoyl-[acp] + H2O (R04537, EC 4.2.1.59). Catalysed by 3-hydroxyacyl-[acyl-carrier-protein] dehydratase: fabZ.
(12) trans-Oct-2-enoyl-[acp] <=> Octanoyl-[acp]. Octanoyl-[acp] + NAD+ <=> trans-Oct-2-enoyl-[acp] + NADH + H+ (R04958, EC 1.3.1.9). Catalysed by enoyl-[acyl-carrier protein] reductase I: V6U71_03145; enoyl-[acyl-carrier protein] reductase II: V6U71_14780. Alternatively: Octanoyl-[acp] + NADP+ <=> trans-Oct-2-enoyl-[acp] + NADPH + H+ (R04959, EC 1.3.1.10). Catalysed by enoyl-[acyl-carrier protein] reductase I: V6U71_03145.
(13) Octanoyl-[acp] + Malonyl-[acyl-carrier protein] => 3-Oxodecanoyl-[acp]. Octanoyl-[acp] + Malonyl-[acyl-carrier protein] <=> 3-Oxodecanoyl-[acp] + CO2 + Acyl-carrier protein (R04960, EC 2.3.1.179). Catalysed by 3-oxoacyl-[acyl-carrier-protein] synthase II: fabF.
(14) 3-Oxodecanoyl-[acp] <=> (3R)-3-Hydroxydecanoyl-[acyl-carrier protein]. (3R)-3-Hydroxydecanoyl-[acyl-carrier protein] + NADP+ <=> 3-Oxodecanoyl-[acp] + NADPH (R04534, EC 1.1.1.100). Catalysed by 3-oxoacyl-[acyl-carrier protein] reductase: V6U71_03855, fabG, V6U71_09325, V6U71_09330, V6U71_12655, V6U71_13835, V6U71_14445, V6U71_16680, V6U71_17815, V6U71_18440.
(15) (3R)-3-Hydroxydecanoyl-[acyl-carrier protein] <=> trans-Dec-2-enoyl-[acp]. (3R)-3-Hydroxydecanoyl-[acyl-carrier protein] <=> trans-Dec-2-enoyl-[acp] + H2O (R04535, EC 4.2.1.59). Catalysed by 3-hydroxyacyl-[acyl-carrier-protein] dehydratase: fabZ.
(16) trans-Dec-2-enoyl-[acp] <=> Decanoyl-[acp]. Decanoyl-[acp] + NAD+ <=> trans-Dec-2-enoyl-[acp] + NADH + H+ (R04961, EC 1.3.1.9). Catalysed by enoyl-[acyl-carrier protein] reductase I: V6U71_03145; enoyl-[acyl-carrier protein] reductase II: V6U71_14780. Alternatively: Decanoyl-[acp] + NADP+ <=> trans-Dec-2-enoyl-[acp] + NADPH + H+ (R04962, EC 1.3.1.10). Catalysed by enoyl-[acyl-carrier protein] reductase I: V6U71_03145.
(17) Decanoyl-[acp] + Malonyl-[acyl-carrier protein] => 3-Oxododecanoyl-[acp]. Decanoyl-[acp] + Malonyl-[acyl-carrier protein] <=> 3-Oxododecanoyl-[acp] + CO2 + Acyl-carrier protein (R04963, EC 2.3.1.179). Catalysed by 3-oxoacyl-[acyl-carrier-protein] synthase II: fabF.
(18) 3-Oxododecanoyl-[acp] <=> (3R)-3-Hydroxydodecanoyl-[acyl-carrier protein]. (3R)-3-Hydroxydodecanoyl-[acyl-carrier protein] + NADP+ <=> 3-Oxododecanoyl-[acp] + NADPH + H+ (R04964, EC 1.1.1.100). Catalysed by 3-oxoacyl-[acyl-carrier protein] reductase: V6U71_03855, fabG, V6U71_09325, V6U71_09330, V6U71_12655, V6U71_13835, V6U71_14445, V6U71_16680, V6U71_17815, V6U71_18440.
(19) (3R)-3-Hydroxydodecanoyl-[acyl-carrier protein] <=> trans-Dodec-2-enoyl-[acp]. (3R)-3-Hydroxydodecanoyl-[acyl-carrier protein] <=> trans-Dodec-2-enoyl-[acp] + H2O (R04965, EC 4.2.1.59). Catalysed by 3-hydroxyacyl-[acyl-carrier-protein] dehydratase: fabZ.
(20) trans-Dodec-2-enoyl-[acp] <=> Dodecanoyl-[acyl-carrier protein]. Dodecanoyl-[acyl-carrier protein] + NAD+ <=> trans-Dodec-2-enoyl-[acp] + NADH + H+ (R04724, EC 1.3.1.9). Catalysed by enoyl-[acyl-carrier protein] reductase I: V6U71_03145; enoyl-[acyl-carrier protein] reductase II: V6U71_14780. Alternatively: Dodecanoyl-[acyl-carrier protein] + NADP+ <=> trans-Dodec-2-enoyl-[acp] + NADPH + H+ (R04725, EC 1.3.1.10). Catalysed by enoyl-[acyl-carrier protein] reductase I: V6U71_03145.
(21) Dodecanoyl-[acyl-carrier protein] + Malonyl-[acyl-carrier protein] => 3-Oxotetradecanoyl-[acp]. Dodecanoyl-[acyl-carrier protein] + Malonyl-[acyl-carrier protein] <=> 3-Oxotetradecanoyl-[acp] + CO2 + Acyl-carrier protein (R04726, EC 2.3.1.179). Catalysed by 3-oxoacyl-[acyl-carrier-protein] synthase II: fabF.
(22) 3-Oxotetradecanoyl-[acp] <=> (3R)-3-Hydroxytetradecanoyl-[acyl-carrier protein]. (3R)-3-Hydroxytetradecanoyl-[acyl-carrier protein] + NADP+ <=> 3-Oxotetradecanoyl-[acp] + NADPH + H+ (R04566, EC 1.1.1.100). Catalysed by 3-oxoacyl-[acyl-carrier protein] reductase: V6U71_03855, fabG, V6U71_09325, V6U71_09330, V6U71_12655, V6U71_13835, V6U71_14445, V6U71_16680, V6U71_17815, V6U71_18440.
(23) (3R)-3-Hydroxytetradecanoyl-[acyl-carrier protein] <=> trans-Tetradec-2-enoyl-[acp]. (3R)-3-Hydroxytetradecanoyl-[acyl-carrier protein] <=> trans-Tetradec-2-enoyl-[acp] + H2O (R04568, EC 4.2.1.59). Catalysed by 3-hydroxyacyl-[acyl-carrier-protein] dehydratase: fabZ.
(24) trans-Tetradec-2-enoyl-[acp] <=> Tetradecanoyl-[acp]. Tetradecanoyl-[acp] + NAD+ <=> trans-Tetradec-2-enoyl-[acp] + NADH + H+ (R04966, EC 1.3.1.9). Catalysed by enoyl-[acyl-carrier protein] reductase I: V6U71_03145; enoyl-[acyl-carrier protein] reductase II: V6U71_14780. Alternatively: Tetradecanoyl-[acp] + NADP+ <=> trans-Tetradec-2-enoyl-[acp] + NADPH + H+ (R04967, EC 1.3.1.10). Catalysed by enoyl-[acyl-carrier protein] reductase I: V6U71_03145.
(25) Tetradecanoyl-[acp] + Malonyl-[acyl-carrier protein] => 3-Oxohexadecanoyl-[acp]. Tetradecanoyl-[acp] + Malonyl-[acyl-carrier protein] <=> 3-Oxohexadecanoyl-[acp] + CO2 + Acyl-carrier protein (R04968, EC 2.3.1.179). Catalysed by 3-oxoacyl-[acyl-carrier-protein] synthase II: fabF.
(26) 3-Oxohexadecanoyl-[acp] <=> (3R)-3-Hydroxypalmitoyl-[acyl-carrier protein]. (3R)-3-Hydroxypalmitoyl-[acyl-carrier protein] + NADP+ <=> 3-Oxohexadecanoyl-[acp] + NADPH + H+ (R04543, EC 1.1.1.100). Catalysed by 3-oxoacyl-[acyl-carrier protein] reductase: V6U71_03855, fabG, V6U71_09325, V6U71_09330, V6U71_12655, V6U71_13835, V6U71_14445, V6U71_16680, V6U71_17815, V6U71_18440.
(27) (3R)-3-Hydroxypalmitoyl-[acyl-carrier protein] <=> trans-Hexadec-2-enoyl-[acp]. (3R)-3-Hydroxypalmitoyl-[acyl-carrier protein] <=> trans-Hexadec-2-enoyl-[acp] + H2O (R04544, EC 4.2.1.59). Catalysed by 3-hydroxyacyl-[acyl-carrier-protein] dehydratase: fabZ.
(28) trans-Hexadec-2-enoyl-[acp] <=> Hexadecanoyl-[acp]. Hexadecanoyl-[acp] + NAD+ <=> trans-Hexadec-2-enoyl-[acp] + NADH + H+ (R04969, EC 1.3.1.9). Catalysed by enoyl-[acyl-carrier protein] reductase I: V6U71_03145; enoyl-[acyl-carrier protein] reductase II: V6U71_14780. Alternatively: Hexadecanoyl-[acp] + NADP+ <=> trans-Hexadec-2-enoyl-[acp] + NADPH + H+ (R04970, EC 1.3.1.10). Catalysed by enoyl-[acyl-carrier protein] reductase I: V6U71_03145.

Reaction sequence 2 (genes listed for only part of it)
(1) Acetyl-CoA <=> Malonyl-CoA. ATP + Acetyl-CoA + HCO3- <=> ADP + Orthophosphate + Malonyl-CoA (R00742, EC 6.4.1.2). Catalysed by acetyl-CoA carboxylase, biotin carboxylase subunit: V6U71_05015, accC (V6U71_06220), V6U71_14840; acetyl-CoA carboxylase carboxyl transferase subunit alpha: V6U71_02245; acetyl-CoA carboxylase carboxyl transferase subunit beta: accD (V6U71_09795); acetyl-CoA carboxylase biotin carboxyl carrier protein: V6U71_05010, accB (V6U71_06225), V6U71_12330, V6U71_14845.
(2) Malonyl-CoA => Malonyl-[acyl-carrier protein]. Malonyl-CoA + Acyl-carrier protein <=> CoA + Malonyl-[acyl-carrier protein] (R01626, EC 2.3.1.39). Catalysed by [acyl-carrier-protein] S-malonyltransferase: fabD (V6U71_05445), V6U71_21060.
(3) From the substrate of step 1: Acetyl-CoA => Acetyl-[acyl-carrier protein]. Reaction R01624. No gene is listed for this step.
(4) Acetyl-[acyl-carrier protein] + Malonyl-[acyl-carrier protein] => Acetoacetyl-[acp]. Reaction R04355 (fabF), as in step 1 of reaction sequence 1.
- Alternative to steps 3-4: Acetyl-CoA + Malonyl-[acyl-carrier protein] => Acetoacetyl-[acp]. Acetyl-CoA + Malonyl-[acyl-carrier protein] <=> Acetoacetyl-[acp] + CoA + CO2 (R10707, EC 2.3.1.180). Catalysed by 3-oxoacyl-[acyl-carrier-protein] synthase III: V6U71_11655, V6U71_12000.

Further reactions
- Hexadecanoic acid => Palmitoyl-CoA. ATP + Hexadecanoic acid + CoA <=> AMP + Palmitoyl-CoA + Diphosphate (R01280, EC 6.2.1.3). Catalysed by long-chain-fatty-acid---CoA ligase: V6U71_03250, V6U71_05175, V6U71_09145, V6U71_09320, V6U71_17425.
- Acyl-[acyl-carrier protein] + Malonyl-[acyl-carrier protein] => 3-Oxoacyl-[acyl-carrier protein]. Acyl-[acyl-carrier protein] + Malonyl-[acyl-carrier protein] <=> 3-Oxoacyl-[acyl-carrier protein] + CO2 + Acyl-carrier protein (R02768, EC 2.3.1.179). Catalysed by 3-oxoacyl-[acyl-carrier-protein] synthase II: fabF.
- 3-Oxoacyl-[acyl-carrier protein] <=> (3R)-3-Hydroxyacyl-[acyl-carrier protein]. (3R)-3-Hydroxyacyl-[acyl-carrier protein] + NADP+ <=> 3-Oxoacyl-[acyl-carrier protein] + NADPH + H+ (R02767, EC 1.1.1.100). Catalysed by 3-oxoacyl-[acyl-carrier protein] reductase: V6U71_03855, fabG, V6U71_09325, V6U71_09330, V6U71_12655, V6U71_13835, V6U71_14445, V6U71_16680, V6U71_17815, V6U71_18440.
- (3R)-3-Hydroxyacyl-[acyl-carrier protein] <=> trans-2,3-Dehydroacyl-[acyl-carrier protein]. (3R)-3-Hydroxyacyl-[acyl-carrier protein] <=> trans-2,3-Dehydroacyl-[acyl-carrier protein] + H2O (R10208, EC 4.2.1.59). Catalysed by 3-hydroxyacyl-[acyl-carrier-protein] dehydratase: fabZ.
- trans-2,3-Dehydroacyl-[acyl-carrier protein] <=> Acyl-[acyl-carrier protein]. Acyl-[acyl-carrier protein] + NAD+ <=> trans-2,3-Dehydroacyl-[acyl-carrier protein] + NADH + H+ (R01403, EC 1.3.1.9). Catalysed by enoyl-[acyl-carrier protein] reductase I: V6U71_03145; enoyl-[acyl-carrier protein] reductase II: V6U71_14780.
- trans-2,3-Dehydroacyl-[acyl-carrier protein] <=> Acyl-[acyl-carrier protein]. Acyl-[acyl-carrier protein] + NADP+ <=> trans-2,3-Dehydroacyl-[acyl-carrier protein] + NADPH + H+ (R01404, EC 1.3.1.10). Catalysed by enoyl-[acyl-carrier protein] reductase I: V6U71_03145.
- Hexadecanoyl-[acp] + Malonyl-[acyl-carrier protein] => 3-Oxostearoyl-[acp]. Hexadecanoyl-[acp] + Malonyl-[acyl-carrier protein] <=> 3-Oxostearoyl-[acp] + Acyl-carrier protein + CO2 (R07762, EC 2.3.1.179). Catalysed by 3-oxoacyl-[acyl-carrier-protein] synthase II: fabF.
- 3-Oxostearoyl-[acp] <=> (3R)-3-Hydroxyoctadecanoyl-[acyl-carrier protein]. 3-Oxostearoyl-[acp] + NADPH + H+ <=> (3R)-3-Hydroxyoctadecanoyl-[acyl-carrier protein] + NADP+ (R07763, EC 1.1.1.100). Catalysed by 3-oxoacyl-[acyl-carrier protein] reductase: V6U71_03855, fabG, V6U71_09325, V6U71_09330, V6U71_12655, V6U71_13835, V6U71_14445, V6U71_16680, V6U71_17815, V6U71_18440.
- (3R)-3-Hydroxyoctadecanoyl-[acyl-carrier protein] <=> (2E)-Octadecenoyl-[acp]. (3R)-3-Hydroxyoctadecanoyl-[acyl-carrier protein] <=> (2E)-Octadecenoyl-[acp] + H2O (R07764, EC 2.3.1.-, 4.2.1.-). Catalysed by 3-hydroxyacyl-[acyl-carrier-protein] dehydratase: fabZ.
- (2E)-Octadecenoyl-[acp] <=> Octadecanoyl-[acyl-carrier protein]. (2E)-Octadecenoyl-[acp] + NADH + H+ <=> Octadecanoyl-[acyl-carrier protein] + NAD+ (R07765, EC 1.3.1.9). Catalysed by enoyl-[acyl-carrier protein] reductase I: V6U71_03145; enoyl-[acyl-carrier protein] reductase II: V6U71_14780.
- Long-chain fatty acid => Long-chain acyl-CoA. ATP + Long-chain fatty acid + CoA <=> AMP + Diphosphate + Long-chain acyl-CoA (R00390, EC 6.2.1.3). Catalysed by long-chain-fatty-acid---CoA ligase: V6U71_03250, V6U71_05175, V6U71_09145, V6U71_09320, V6U71_17425.

Other genes on the map
- V6U71_04825: acyl carrier protein [K02078]
- V6U71_12545: acyl carrier protein [K02078]

The pathway described above: Fatty acid biosynthesis - Sphingopyxis sp. J-6
KEGG pathway spjj00061
Class: Metabolism > Lipid metabolism

Modules complete in this genome
- beta-Oxidation, acyl-CoA synthesis (M00086)
- Fatty acid biosynthesis, initiation (M00082)
- Fatty acid biosynthesis, elongation (M00083)
